# Amino acid metabolism > degradation > gamma-aminobutyrate (GABA)

Organism: Triticum aestivum
Source: MapMan bin assignment (PLAZA 5.0)

Amino acid metabolism > degradation > gamma-aminobutyrate (GABA) > gamma-aminobutyric acid pyruvate transaminase (8):
LOC123190180, LOC123151952, LOC123161053, LOC100682496, LOC123054284, LOC123165077, LOC123156993, LOC123147744

Amino acid metabolism > degradation > gamma-aminobutyrate (GABA) > succinate formation (3):
LOC123132549, LOC123136622, LOC123144134

Amino acid metabolism > degradation > gamma-aminobutyrate (GABA) > gamma-hydroxybutyrate formation (6):
LOC123061320 LOC123069969 LOC123078433 LOC123132484 LOC123136555 LOC123144062

Identifier: 4.2.2
Parent bin: Amino acid metabolism > degradation
Child terms with annotated genes: Amino acid metabolism > degradation > gamma-aminobutyrate (GABA) > gamma-aminobutyric acid pyruvate transaminase (8); Amino acid metabolism > degradation > gamma-aminobutyrate (GABA) > succinate formation (3); Amino acid metabolism > degradation > gamma-aminobutyrate (GABA) > gamma-hydroxybutyrate formation (6)
